# Propanoate metabolism - Aptenodytes forsteri (emperor penguin)
KEGG pathway afor00640
Organism: Aptenodytes forsteri (emperor penguin) (Eukaryotes > Animals > Birds > other Neoaves)
Genes are placed on KEGG's reference pathway by orthology. The organism may not use every step.
Only part of this genome's gene assignments is listed here.
Class: Metabolism > Carbohydrate metabolism

Propanoyl-CoA metabolism, propanoyl-CoA => succinyl-CoA (module M00741, complete in this genome)
1. Propanoyl-CoA => (S)-Methylmalonyl-CoA. ATP + Propanoyl-CoA + HCO3- <=> ADP + Orthophosphate + (S)-Methylmalonyl-CoA (R01859, EC 6.4.1.3). Catalysed by propionyl-CoA carboxylase alpha subunit: PCCA (103906527); propionyl-CoA carboxylase beta subunit: PCCB (103903695).
2. (S)-Methylmalonyl-CoA <=> (R)-Methylmalonyl-CoA. (R)-Methylmalonyl-CoA <=> (S)-Methylmalonyl-CoA (R02765, EC 5.1.99.1). Catalysed by methylmalonyl-CoA/ethylmalonyl-CoA epimerase: MCEE (103899870).
3. (R)-Methylmalonyl-CoA <=> Succinyl-CoA (R00833, EC 5.4.99.2). Catalysed by methylmalonyl-CoA mutase: MMUT (103906906).

Malonate semialdehyde pathway, propanoyl-CoA => acetyl-CoA (module M00013, partly present)
1. Propanoyl-CoA <=> Propenoyl-CoA. Electron-transferring flavoprotein + Propanoyl-CoA <=> Reduced electron-transferring flavoprotein + Propenoyl-CoA (R04432, EC 1.3.8.1). Catalysed by butyryl-CoA dehydrogenase: ACADS (103899520). Alternatively: Propanoyl-CoA + Oxygen <=> Propenoyl-CoA + Hydrogen peroxide (R12356, EC 1.3.3.6). Catalysed by acyl-CoA oxidase: ACOX1 (103899078), ACOX3 (103904037).
2. Propenoyl-CoA <=> 3-Hydroxypropionyl-CoA. 3-Hydroxypropionyl-CoA <=> Propenoyl-CoA + H2O (R03045, EC 4.2.1.17). Catalysed by enoyl-CoA hydratase: ECHS1 (103895501); enoyl-CoA hydratase / 3-hydroxyacyl-CoA dehydrogenase / 3,2-trans-enoyl-CoA isomerase: EHHADH (103903731); enoyl-CoA hydratase / long-chain 3-hydroxyacyl-CoA dehydrogenase: HADHA (103895536).
3. 3-Hydroxypropionyl-CoA => 3-Hydroxypropanoate. 3-Hydroxypropanoate + CoA <=> 3-Hydroxypropionyl-CoA + H2O (R03158, EC 3.1.2.4). Catalysed by 3-hydroxyisobutyryl-CoA hydrolase: HIBCH (103897184).
4. 3-Hydroxypropanoate <=> 3-Oxopropanoate. Reaction R01608.
5. 3-Oxopropanoate => Acetyl-CoA. 3-Oxopropanoate + CoA + NAD+ <=> Acetyl-CoA + CO2 + NADH + H+ (R00705, EC 1.2.1.18, 1.2.1.27). Catalysed by malonate-semialdehyde dehydrogenase (acetylating) / methylmalonate-semialdehyde dehydrogenase: ALDH6A1 (103900253). Alternatively: 3-Oxopropanoate + CoA + NADP+ <=> Acetyl-CoA + CO2 + NADPH + H+ (R00706, EC 1.2.1.18). Catalysed by malonate-semialdehyde dehydrogenase (acetylating) / methylmalonate-semialdehyde dehydrogenase: ALDH6A1.

Further reactions
* Propanoyl-CoA <=> Propionyladenylate. Propionyladenylate + CoA <=> AMP + Propanoyl-CoA (R00926, EC 6.2.1.1, 6.2.1.17). Catalysed by acetyl-CoA synthetase: ACSS1 (103893483), ACSS2 (103903390); propionyl-CoA synthetase: ACSS3 (103903683).
* Propionyladenylate <=> Propanoate. ATP + Propanoate <=> Diphosphate + Propionyladenylate (R01354, EC 6.2.1.1, 6.2.1.17). Catalysed by acetyl-CoA synthetase: ACSS1, ACSS2; propionyl-CoA synthetase: ACSS3.
* Thiamin diphosphate + 2-Oxobutanoate => 2-(alpha-Hydroxypropyl)thiamine diphosphate. 2-Oxobutanoate + Thiamin diphosphate <=> 2-(alpha-Hydroxypropyl)thiamine diphosphate + CO2 (R10996, EC 1.2.4.4). Catalysed by 2-oxoisovalerate dehydrogenase E1 component subunit beta: BCKDHB (103901787).
* 2-(alpha-Hydroxypropyl)thiamine diphosphate + Enzyme N6-(lipoyl)lysine <=> Enzyme N6-(S-propyldihydrolipoyl)lysine + Thiamin diphosphate (R10997, EC 1.2.4.4). Catalysed by 2-oxoisovalerate dehydrogenase E1 component subunit beta: BCKDHB.
* Enzyme N6-(S-propyldihydrolipoyl)lysine => Enzyme N6-(dihydrolipoyl)lysine + Propanoyl-CoA. Propanoyl-CoA + Enzyme N6-(dihydrolipoyl)lysine <=> CoA + Enzyme N6-(S-propyldihydrolipoyl)lysine (R10998, EC 2.3.1.168). Catalysed by 2-oxoisovalerate dehydrogenase E2 component (dihydrolipoyl transacylase): DBT (103908148).
* Enzyme N6-(dihydrolipoyl)lysine => Enzyme N6-(lipoyl)lysine. Enzyme N6-(dihydrolipoyl)lysine + NAD+ <=> Enzyme N6-(lipoyl)lysine + NADH + H+ (R07618, EC 1.8.1.4). Catalysed by dihydrolipoyl dehydrogenase: DLD (103907001).
* beta-Alanine <=> 3-Oxopropanoate. beta-Alanine + 2-Oxoglutarate <=> 3-Oxopropanoate + L-Glutamate (R00908, EC 2.6.1.19). Catalysed by 4-aminobutyrate aminotransferase / (S)-3-amino-2-methylpropionate transaminase: ABAT (103897868).
* Acetyl-CoA => Malonyl-CoA. ATP + Acetyl-CoA + HCO3- <=> ADP + Orthophosphate + Malonyl-CoA (R00742, EC 6.4.1.2). Catalysed by acetyl-CoA carboxylase / biotin carboxylase 2: ACACB (103902755); acetyl-CoA carboxylase / biotin carboxylase 1: ACACA (103898046).
* Malonyl-CoA => Acetyl-CoA. Malonyl-CoA <=> Acetyl-CoA + CO2 (R00233, EC 4.1.1.9). Catalysed by malonyl-CoA decarboxylase: MLYCD (103897340).
* (S)-Methylmalonyl-CoA => Propanoyl-CoA. (S)-Methylmalonyl-CoA <=> Propanoyl-CoA + CO2 (R00923, EC 4.1.1.-). Catalysed by ethylmalonyl-CoA/methylmalonyl-CoA decarboxylase: ECHDC1 (103900770).
* (S)-Methylmalonate semialdehyde => Propanoyl-CoA. (S)-Methylmalonate semialdehyde + CoA + NAD+ <=> Propanoyl-CoA + CO2 + NADH + H+ (R00935, EC 1.2.1.27). Catalysed by malonate-semialdehyde dehydrogenase (acetylating) / methylmalonate-semialdehyde dehydrogenase: ALDH6A1.
* Succinate <=> Succinyl-CoA. GTP + Succinate + CoA <=> GDP + Orthophosphate + Succinyl-CoA (R00432, EC 6.2.1.4). Catalysed by succinyl-CoA synthetase alpha subunit: SUCLG1 (103907271); succinyl-CoA synthetase beta subunit: SUCLG2 (103903321), SUCLA2 (103903660).
* 2-Hydroxybutanoic acid <=> 2-Oxobutanoate. 2-Hydroxybutanoic acid + NAD+ <=> 2-Oxobutanoate + NADH + H+ (R01000, EC 1.1.1.27). Catalysed by L-lactate dehydrogenase: LDHB (103898691), LDHA (103906730).

Modules complete in this genome
* Propanoyl-CoA metabolism, propanoyl-CoA => succinyl-CoA (M00741)
